Pyrimidine metabolism - Amycolatopsis keratiniphila
KEGG pathway aoi00240
Organism: Amycolatopsis keratiniphila (Prokaryotes > Bacteria > Actinomycetota > Amycolatopsis)
The steps and any description are KEGG's general ones. This genome's genes are matched to them by orthology.
Class: Metabolism > Nucleotide metabolism

Pyrimidine deoxyribonucleotide biosynthesis, UDP => dTTP (module M00938, complete in this genome):
(1) UDP => dUDP. dUDP + Thioredoxin disulfide + H2O <=> Thioredoxin + UDP (R02018, EC 1.17.4.1). Catalysed by ribonucleoside-diphosphate reductase alpha chain: nrdA (AORI_2362), nrdA (AORI_2852); ribonucleoside-diphosphate reductase beta chain: nrdB (AORI_7282), nrdB (AORI_2851).
(2) dUDP <=> dUTP. ATP + dUDP <=> ADP + dUTP (R02331, EC 2.7.4.6). Catalysed by nucleoside-diphosphate kinase: ndk (AORI_1991).
(3) dUTP => dUMP. dUTP + H2O <=> dUMP + Diphosphate (R02100, EC 3.6.1.23). Catalysed by dUTP diphosphatase: dut (AORI_2589).
(4) dUMP => dTMP. 5,10-Methylenetetrahydrofolate + dUMP + NADPH + H+ <=> Tetrahydrofolate + dTMP + NADP+ (R06613, EC 2.1.1.148). Catalysed by thymidylate synthase (FAD): thyX (AORI_2245).
(5) dTMP => dTDP. ATP + dTMP <=> ADP + dTDP (R02094, EC 2.7.4.9). Catalysed by dTMP kinase: tmk (AORI_6812), tmk (AORI_7564), tmk (AORI_4498).
(6) dTDP <=> dTTP. ATP + dTDP <=> ADP + dTTP (R02093, EC 2.7.4.6). Catalysed by nucleoside-diphosphate kinase: ndk.

Pyrimidine ribonucleotide biosynthesis, UMP => UDP/UTP,CDP/CTP (module M00052, complete in this genome):
(1) UMP <=> UDP. ATP + UMP <=> ADP + UDP (R00158, EC 2.7.4.22). Catalysed by uridylate kinase: pyrH (AORI_5904).
(2) UDP <=> UTP. ATP + UDP <=> ADP + UTP (R00156, EC 2.7.4.6). Catalysed by nucleoside-diphosphate kinase: ndk.
(3) UTP => CTP. ATP + UTP + Ammonia <=> ADP + Orthophosphate + CTP (R00571, EC 6.3.4.2). Catalysed by CTP synthase: pyrG (AORI_5034). Alternatively: ATP + UTP + L-Glutamine + H2O <=> ADP + Orthophosphate + CTP + L-Glutamate (R00573, EC 6.3.4.2). Catalysed by CTP synthase: pyrG.
(4) CTP <=> CDP. ATP + CDP <=> ADP + CTP (R00570, EC 2.7.4.6). Catalysed by nucleoside-diphosphate kinase: ndk.

Deoxyribonucleotide biosynthesis, ADP/GDP/CDP/UDP => dATP/dGTP/dCTP/dUTP (module M00053, complete in this genome):
(1) ADP => dADP. dADP + Thioredoxin disulfide + H2O <=> Thioredoxin + ADP (R02017, EC 1.17.4.1). Catalysed by ribonucleoside-diphosphate reductase alpha chain: nrdA; ribonucleoside-diphosphate reductase beta chain: nrdB.
(2) dADP => dATP. ATP + dADP <=> ADP + dATP (R01137, EC 2.7.4.6). Catalysed by nucleoside-diphosphate kinase: ndk.
(3) New starting compound: GDP => dGDP. dGDP + Thioredoxin disulfide + H2O <=> GDP + Thioredoxin (R02019, EC 1.17.4.1). Catalysed by ribonucleoside-diphosphate reductase alpha chain: nrdA; ribonucleoside-diphosphate reductase beta chain: nrdB.
(4) dGDP => dGTP. ATP + dGDP <=> ADP + dGTP (R01857, EC 2.7.4.6). Catalysed by nucleoside-diphosphate kinase: ndk.
(5) New starting compound: CDP => dCDP. dCDP + Thioredoxin disulfide + H2O <=> Thioredoxin + CDP (R02024, EC 1.17.4.1). Catalysed by ribonucleoside-diphosphate reductase alpha chain: nrdA; ribonucleoside-diphosphate reductase beta chain: nrdB.
(6) dCDP <=> dCTP. ATP + dCDP <=> ADP + dCTP (R02326, EC 2.7.4.6). Catalysed by nucleoside-diphosphate kinase: ndk.
(7) New starting compound: UDP => dUDP. Reaction R02018 (nrdA, nrdB), as in step 1 of module M00938.
(8) dUDP <=> dUTP. Reaction R02331 (ndk), as in step 2 of module M00938.

De novo pyrimidine biosynthesis, glutamine (+ PRPP) => UMP (module M00051, partly present):
(1) L-Glutamine => Carbamoyl phosphate. 2 ATP + L-Glutamine + HCO3- + H2O <=> 2 ADP + Orthophosphate + L-Glutamate + Carbamoyl phosphate (R00575, EC 6.3.5.5). Catalysed by carbamoyl-phosphate synthase large subunit: carB (AORI_2745); carbamoyl-phosphate synthase small subunit: carA (AORI_2744).
(2) Carbamoyl phosphate => N-Carbamoyl-L-aspartate. Carbamoyl phosphate + L-Aspartate <=> Orthophosphate + N-Carbamoyl-L-aspartate (R01397, EC 2.1.3.2). Catalysed by aspartate carbamoyltransferase catalytic subunit: pyrB (AORI_1890), pyrB (AORI_2741).
(3) N-Carbamoyl-L-aspartate <=> (S)-Dihydroorotate. (S)-Dihydroorotate + H2O <=> N-Carbamoyl-L-aspartate (R01993, EC 3.5.2.3). Catalysed by dihydroorotase: pyrC (AORI_2742).
(4) (S)-Dihydroorotate <=> Orotate. (S)-Dihydroorotate + Quinone <=> Orotate + Hydroquinone (R01868, EC 1.3.5.2). Catalysed by dihydroorotate dehydrogenase: pyrD (AORI_2273).
(5) Orotate + 5-Phospho-alpha-D-ribose 1-diphosphate <=> Orotidine 5'-phosphate. Orotidine 5'-phosphate + Diphosphate <=> Orotate + 5-Phospho-alpha-D-ribose 1-diphosphate (R01870, EC 2.4.2.10). Catalysed by orotate phosphoribosyltransferase: pyrE (AORI_7884).
(6) Orotidine 5'-phosphate => UMP. Orotidine 5'-phosphate <=> UMP + CO2 (R00965, EC 4.1.1.23). Catalysed by orotidine-5'-phosphate decarboxylase: pyrF (AORI_2746).

Pyrimidine degradation, uracil => beta-alanine, thymine => 3-aminoisobutanoate (module M00046, partly present):
(1) Uracil <=> 5,6-Dihydrouracil. Reaction R00978 or R00977. No gene is listed for this step.
(2) 5,6-Dihydrouracil <=> 3-Ureidopropionate. 5,6-Dihydrouracil + H2O <=> 3-Ureidopropionate (R02269, EC 3.5.2.2). Catalysed by dihydropyrimidinase: AORI_2062.
(3) 3-Ureidopropionate => beta-Alanine. 3-Ureidopropionate + H2O <=> beta-Alanine + CO2 + Ammonia (R00905, EC 3.5.1.6). Catalysed by beta-ureidopropionase: aguB (AORI_2063); beta-ureidopropionase / N-carbamoyl-L-amino-acid hydrolase: AORI_1264.
(4) New starting compound: Thymine <=> (R)-5,6-Dihydrothymine. Reaction R01415 or R11026. No gene is listed for this step.
(5) (R)-5,6-Dihydrothymine <=> (R)-3-Ureidoisobutyrate. (R)-5,6-Dihydrothymine + H2O <=> (R)-3-Ureidoisobutyrate (R03055, EC 3.5.2.2). Catalysed by dihydropyrimidinase: AORI_2062.
(6) (R)-3-Ureidoisobutyrate => (R)-3-Amino-2-methylpropanoate. (R)-3-Ureidoisobutyrate + H2O <=> (R)-3-Amino-2-methylpropanoate + CO2 + Ammonia (R04666, EC 3.5.1.6). Catalysed by beta-ureidopropionase: aguB; beta-ureidopropionase / N-carbamoyl-L-amino-acid hydrolase: AORI_1264.

Further reactions:
- 3-Oxopropanoate => 3-Hydroxypropanoate. 3-Hydroxypropanoate + NADP+ <=> 3-Oxopropanoate + NADPH + H+ (R09289, EC 1.1.1.-). Catalysed by 3-hydroxypropanoate dehydrogenase: rutE (AORI_4451); 3-hydroxy acid dehydrogenase / malonic semialdehyde reductase: AORI_1817.
- Uracil => UMP. UMP + Diphosphate <=> Uracil + 5-Phospho-alpha-D-ribose 1-diphosphate (R00966, EC 2.4.2.9). Catalysed by uracil phosphoribosyltransferase: upp (AORI_0889); pyrimidine operon attenuation protein / uracil phosphoribosyltransferase: pyrR (AORI_2740).
- UMP => Uridine. UMP + H2O <=> Uridine + Orthophosphate (R00963, EC 3.1.3.5). Catalysed by 5'-nucleotidase: AORI_7927; 5'-nucleotidase: nagD (AORI_7289); 5'/3'-nucleotidase: surE (AORI_4703).
- Uracil <=> Pseudouridine 5'-phosphate. Uracil + D-Ribose 5-phosphate <=> Pseudouridine 5'-phosphate + H2O (R01055, EC 4.2.1.70). Catalysed by pseudouridylate synthase: AORI_2555.
- Uridine <=> Uracil. Uridine + Orthophosphate <=> Uracil + alpha-D-Ribose 1-phosphate (R01876, EC 2.4.2.3). Catalysed by uridine phosphorylase: udp (AORI_2689).
- dUMP => dUDP. ATP + dUMP <=> ADP + dUDP (R02098, EC 2.7.4.9). Catalysed by dTMP kinase: tmk.
- dUMP => Deoxyuridine. dUMP + H2O <=> Deoxyuridine + Orthophosphate (R02102, EC 3.1.3.5). Catalysed by 5'-nucleotidase: AORI_7927; 5'-nucleotidase: nagD; 5'/3'-nucleotidase: surE.
- Deoxyuridine => dUMP. ATP + Deoxyuridine <=> ADP + dUMP (R02099, EC 2.7.1.21). Catalysed by thymidine kinase: tdk (AORI_3981).
- Deoxyuridine <=> Uracil. Deoxyuridine + Orthophosphate <=> Uracil + 2-Deoxy-D-ribose 1-phosphate (R02484, EC 2.4.2.3, 2.4.2.4). Catalysed by uridine phosphorylase: udp; thymidine phosphorylase: deoA (AORI_0865).
- dTMP => Thymidine. dTMP + H2O <=> Thymidine + Orthophosphate (R01569, EC 3.1.3.5). Catalysed by 5'-nucleotidase: AORI_7927; 5'-nucleotidase: nagD; 5'/3'-nucleotidase: surE.
- Thymidine => dTMP. ATP + Thymidine <=> ADP + dTMP (R01567, EC 2.7.1.21). Catalysed by thymidine kinase: tdk.
- Thymidine <=> Thymine + 2-Deoxy-D-ribose 1-phosphate. Thymidine + Orthophosphate <=> Thymine + 2-Deoxy-D-ribose 1-phosphate (R01570, EC 2.4.2.4). Catalysed by thymidine phosphorylase: deoA.
- dTTP => dTMP. dTTP + H2O <=> dTMP + Diphosphate (R11323, EC 3.6.1.-). Catalysed by nucleoside triphosphate pyrophosphatase: maf (AORI_0932).
- UTP => UMP. UTP + H2O <=> UMP + Diphosphate (R00662, EC 3.6.1.-). Catalysed by nucleoside triphosphate pyrophosphatase: maf.
- CTP => CMP. CTP + H2O <=> CMP + Diphosphate (R00515, EC 3.6.1.-). Catalysed by nucleoside triphosphate pyrophosphatase: maf.
- Cytosine => Uracil. Cytosine + H2O <=> Uracil + Ammonia (R00974, EC 3.5.4.1). Catalysed by cytosine/creatinine deaminase: codA (AORI_2874).
- CMP => Cytidine. CMP + H2O <=> Cytidine + Orthophosphate (R00511, EC 3.1.3.5). Catalysed by 5'-nucleotidase: AORI_7927; 5'-nucleotidase: nagD; 5'/3'-nucleotidase: surE.
- CMP <=> CDP. ATP + CMP <=> ADP + CDP (R00512, EC 2.7.4.25). Catalysed by CMP/dCMP kinase: cmk (AORI_4283), cmk (AORI_5020).
- dCMP => Deoxycytidine. dCMP + H2O <=> Deoxycytidine + Orthophosphate (R01664, EC 3.1.3.5). Catalysed by 5'-nucleotidase: AORI_7927; 5'-nucleotidase: nagD; 5'/3'-nucleotidase: surE.
- dCMP <=> dCDP. ATP + dCMP <=> ADP + dCDP (R01665, EC 2.7.4.25). Catalysed by CMP/dCMP kinase: cmk.
- 2'-Deoxy-5-hydroxymethylcytidine-5'-diphosphate => 2'-Deoxy-5-hydroxymethylcytidine-5'-triphosphate. 2'-Deoxy-5-hydroxymethylcytidine-5'-diphosphate + ATP <=> 2'-Deoxy-5-hydroxymethylcytidine-5'-triphosphate + ADP (R00139, EC 2.7.4.6). Catalysed by nucleoside-diphosphate kinase: ndk.
- Deoxycytidine => Deoxyuridine. Deoxycytidine + H2O <=> Deoxyuridine + Ammonia (R02485, EC 3.5.4.5). Catalysed by cytidine deaminase: cdd (AORI_0864).
- dCTP => dUTP. dCTP + H2O <=> dUTP + Ammonia (R02325, EC 3.5.4.13). Catalysed by dCTP deaminase: dcd (AORI_7916), dcd (AORI_2892).
- Cytidine => Uridine. Cytidine + H2O <=> Uridine + Ammonia (R01878, EC 3.5.4.5). Catalysed by cytidine deaminase: cdd.
- 5-Methylcytosine => Thymine. 5-Methylcytosine + H2O <=> Thymine + Ammonia (R01411, EC 3.5.4.1). Catalysed by cytosine/creatinine deaminase: codA.
- 3'-UMP => Uridine. 3'-UMP + H2O <=> Uridine + Orthophosphate (R01877, EC 3.1.3.6). Catalysed by 5'/3'-nucleotidase: surE.
- 3'-CMP => Cytidine. 3'-CMP + H2O <=> Cytidine + Orthophosphate (R02370, EC 3.1.3.6). Catalysed by 5'/3'-nucleotidase: surE.

Modules complete in this genome:
- Pyrimidine ribonucleotide biosynthesis, UMP => UDP/UTP,CDP/CTP (M00052)
- Deoxyribonucleotide biosynthesis, ADP/GDP/CDP/UDP => dATP/dGTP/dCTP/dUTP (M00053)
- Pyrimidine deoxyribonucleotide biosynthesis, UDP => dTTP (M00938)
